# Toluene degradation - Marinilongibacter aquaticus
KEGG pathway maqa00623
Organism: Marinilongibacter aquaticus (Prokaryotes > Bacteria > Bacteroidota > Marinilongibacter)
Derived from the reference map by orthology, which does not show that the pathway is active here.
Only part of this genome's gene assignments is listed here.
Class: Metabolism > Xenobiotics biodegradation and metabolism

## Reactions
3-Chloro-2-methyldienelactone => 3-Chloro-2-methylmaleylacetate. 3-Chloro-2-methyldienelactone + H2O <=> 3-Chloro-2-methylmaleylacetate (R09220, EC 3.1.1.45). Catalysed by carboxymethylenebutenolidase: LAG90_16190.
2-Chloro-5-methyl-cis-dienelactone => 2-Chloro-5-methylmaleylacetate. 2-Chloro-5-methyl-cis-dienelactone + H2O <=> 2-Chloro-5-methylmaleylacetate (R09222, EC 3.1.1.45). Catalysed by carboxymethylenebutenolidase: LAG90_16190.
